DTTP biosynthesis in Marispirochaeta aestuarii

Class: Pyrimidine metabolism. Proteins placed by automatic annotation (unreviewed entries).

Member: thymidylate synthase (FAD) (EC 2.1.1.148). Genes: thyX (B4O97_11300, A0A1Y1RX89)
  dUMP + (6R)-5,10-methylene-5,6,7,8-tetrahydrofolate + NADPH + H(+) = dTMP + (6S)-5,6,7,8-tetrahydrofolate + NADP(+) [RHEA:29043]
